# Novobiocin biosynthesis - Litorilituus sediminis
KEGG pathway lsd00401
Organism: Litorilituus sediminis (Prokaryotes > Bacteria > other Gammaproteobacteria > Litorilituus)
Derived from the reference map by orthology, which does not show that the pathway is active here.
Only part of this genome's gene assignments is listed here.
Class: Metabolism > Biosynthesis of other secondary metabolites

Reactions
- L-Tyrosine <=> 3-(4-Hydroxyphenyl)pyruvate. L-Tyrosine + 2-Oxoglutarate <=> 3-(4-Hydroxyphenyl)pyruvate + L-Glutamate (R00734, EC 2.6.1.1, 2.6.1.9). Catalysed by aspartate aminotransferase: EMK97_11920; histidinol-phosphate aminotransferase: EMK97_06085.
- Prephenate => 3-(4-Hydroxyphenyl)pyruvate. Prephenate + NAD+ <=> 3-(4-Hydroxyphenyl)pyruvate + CO2 + NADH + H+ (R01728, EC 1.3.1.12). Catalysed by chorismate mutase / prephenate dehydrogenase: EMK97_16270.
